Urea degradation in Amycolatopsis alkalitolerans

Class: Nitrogen metabolism. Proteins placed by automatic annotation (unreviewed entries).

Sub-pathway: CO(2) and NH(3) from urea (urease route)
Step 1 of 1: urease (EC 3.5.1.5). Genes: ureA (FG385_07085, A0A5C4M6W5), ureC (FG385_07095, A0A5C4M7Z8)
  urea + 2 H2O + H(+) = hydrogencarbonate + 2 NH4(+) [RHEA:20557]
